Butanoate metabolism in unclassified Lachnospiraceae (metagenomic species pangenome msp_1149)
Subsystem of Gut microbiome atlas model msp_1149, a genome-scale metabolic model of unclassified Lachnospiraceae (metagenomic species pangenome msp_1149). It holds 8 reactions.
The model file names no subsystems; reactions are grouped by the subsystem or pathway that their identifiers have in BiGG, VMH, KEGG or MetaCyc, so a group may be only a fragment of its pathway.

reaction | equation | compartment | EC | gene rule | PMID
rxn00871: Butanoyl-CoA:orthophosphate butanoyltransferase | Phosphate + H+ + Butyryl-CoA <-> CoA + Butanoylphosphate | cytosol | 2.3.1.19 | - | -
rxn01236: ATP:butyrate 1-phosphotransferase | ADP + Butanoylphosphate -> ATP + H+ + Butyrate | cytosol | 2.7.2.7 | - | -
rxn01201: 4-Hydroxybutanoate:NAD+ oxidoreductase | NADH + H+ + 4-Oxobutanoate -> NAD + 4-Hydroxybutanoate | cytosol | 1.1.1.61 | - | -
rxn03641: acetyl-CoA: 4-hydroxybutanoate CoA transferase | Acetyl-CoA + 4-Hydroxybutanoate <-> Acetate + 4-Hydroxybutyryl-CoA | cytosol | 2.8.3.- | - | -
rxn03642: 4-hydroxybutyryl-CoA dehydratase | 4-Hydroxybutyryl-CoA <-> H2O + 3-Butenoyl-CoA | cytosol | 4.2.1.120 | - | -
rxn02171: Vinylacetyl-CoA delta3-delta2-isomerase | 3-Butenoyl-CoA <-> Crotonyl-CoA | cytosol | 5.3.3.3 | - | -
rxn02527 | NADH + H+ + Butanal -> NAD + n-Butanol | cytosol | 1.1.1.- | - | -
rxn02528 | NADPH + H+ + Butanal <-> NADP + n-Butanol | cytosol | 1.1.1.- | - | -